A KEGG organism pathway
Organism: Hirundo rustica (Barn swallow) (Eukaryotes > Animals > Birds > Passeriformes)
Genes are placed on KEGG's reference pathway by orthology. The organism may not use every step.

Interactions and regulation (reference wiring, genes placed by orthology):
  Key: -> activation, -| inhibition, => induced expression, =| repressed expression, --- binding, -+- dissociation, ..> indirect effect, -/- lost interaction, ... state change.
  the complex of IGF1R + INS -> IRS1/IRS2/IRS4
  the complex of IGF1R + INS -> HRAS group (HRAS, KRAS, NRAS, MRAS, RRAS2) (indirect effect)
  IRS1/IRS2/IRS4 -> PIK3CB group (PIK3CB, PIK3CD, PIK3CA, PIK3R2, PIK3R1, PIK3R3)
  PIK3CB group -> Phosphatidylinositol-3,4,5-trisphosphate (phosphorylation)
  Phosphatidylinositol-3,4,5-trisphosphate -> PDPK1
  PDPK1 -> AKT1/AKT3/120748068 [AKT] (phosphorylation)
  AKT1/AKT3/120748068 [AKT] -| the complex of TSC2 + TSC1 (phosphorylation)
  the complex of TSC2 + TSC1 -| RHEB
  RHEB -> the complex of RPTOR + DEPTOR/120760319 [DEPTOR] + MTOR + MLST8
  the complex of RPTOR + DEPTOR/120760319 [DEPTOR] + MTOR + MLST8 -> IGBP1; RPS6KB2/RPS6KB1
  the complex of RPTOR + DEPTOR/120760319 [DEPTOR] + MTOR + MLST8 -| ULK1/ULK2; ATG13 (phosphorylation)
  RPS6KB2/RPS6KB1 -| IRS1/IRS2/IRS4 (indirect effect)
  IGBP1 -> PPP2CB/PPP2CA
  PPP2CB/PPP2CA -| ULK1/ULK2 (dephosphorylation)
  ULK1/ULK2 -> ATG2B; RB1CC1; ATG13; BECN1; AMBRA1; SMCR8 (phosphorylation)
  ULK1/ULK2 -> ATG14
  ULK1/ULK2 --- ATG101
  ATG13 -> ATG9A; ATG14; VMP1
  ATG13 --- RB1CC1; ATG101
  RB1CC1 -> ATG16L1
  VMP1 -> BECN1
  BECN1 -> NRBF2; PIK3C3
  NRBF2 -> PIK3C3
  PIK3C3 -> 1-Phosphatidyl-D-myo-inositol (phosphorylation)
  ATG14 -> NRBF2
  ATG14 --- BECN1
  ATG2B --- WIPI2/WIPI1/WDR45B
  WIPI2/WIPI1/WDR45B -> ATG16L1
  AMBRA1 -> BECN1 (phosphorylation)
  AMBRA1 -> TRAF6
  TRAF6 -> ULK1/ULK2 (ubiquitination)
  HRAS group -> PDPK1 (indirect effect)
  HRAS group -> RAF1
  RAF1 -> MAP2K1/MAP2K2 (phosphorylation)
  MAP2K1/MAP2K2 -> MAPK1 (phosphorylation)
  MAPK1 -> the complex of TSC2 + TSC1 (phosphorylation)
  PTEN -| Phosphatidylinositol-3,4,5-trisphosphate (dephosphorylation)
  DEPTOR/120760319 [DEPTOR] -| MTOR
  the complex of TBK1 + TANK -> SMCR8 (phosphorylation)
  the complex of C9orf72 + WDR41 + SMCR8 -> RAB8A/RAB39B/120763194 [RAB39B]
  RAB8A/RAB39B/120763194 [RAB39B] --- GDP
  RAB8A/RAB39B/120763194 [RAB39B] --- GTP
  RAB8A/RAB39B/120763194 [RAB39B] -> SQSTM1
  RAB1A -> C9orf72
  C9orf72 --- ULK1/ULK2; ATG13; RB1CC1
  HIF1A -> DDIT4; BNIP3 (indirect effect)
  BNIP3 -| RHEB; the complex of BCL2 + BCL2L1
  the complex of BCL2 + BCL2L1 -| BECN1
  DDIT4 -> the complex of TSC2 + TSC1
  PRKCD -> MAPK10/MAPK9/MAPK8
  MAPK10/MAPK9/MAPK8 -| the complex of BCL2 + BCL2L1 (phosphorylation)
  the complex of 120762097 [RRAGA_B] + RRAGC/RRAGD -> the complex of RPTOR + DEPTOR/120760319 [DEPTOR] + MTOR + MLST8
  MLST8 --- MTOR
  CAMKK2 -> PRKAA1/PRKAA2 (phosphorylation)
  PRKAA1/PRKAA2 -> the complex of TSC2 + TSC1 (phosphorylation)
  PRKAA1/PRKAA2 -| RPTOR (phosphorylation)
  RPTOR --- MTOR
  MAP3K7 -> PRKAA1/PRKAA2 (phosphorylation)
  PRKACB -| PRKAA1/PRKAA2; ULK1/ULK2; ATG13; GABARAPL1 group (GABARAPL1, GABARAPL2, GABARAP, MAP1LC3B, MAP1LC3A, MAP1LC3C) (phosphorylation)
  ITPR1 -| BECN1
  TP53INP2 -> VMP1; GABARAPL1 group
  STX17 -> ATG14
  SUPT20H -> ATG9A
  SH3GLB1 -> UVRAG; ATG9A
  UVRAG -| ATG14 (indirect effect)
  UVRAG -> RUBCN; BECN1
  RUBCN -| PIK3C3 (indirect effect)
  PRAP1 -> STK11 (indirect effect)
  STK11 -> PRKAA1/PRKAA2 (phosphorylation)
  ERN2/ERN1 -> MAPK10/MAPK9/MAPK8 (indirect effect)
  EIF2AK3 phosphorylates EIF2S1
  EIF2AK4 phosphorylates EIF2S1
  DAPK3 group (DAPK3, DAPK2, DAPK1, 120766133 [DAPK]) -> BECN1 (phosphorylation)
  HMGB1 -> BECN1
  PIK3R4 -> PIK3C3
  MTMR3/MTMR4 -| 1-Phosphatidyl-1D-myo-inositol 3-phosphate (dephosphorylation)
  1-Phosphatidyl-1D-myo-inositol 3-phosphate -> WIPI2/WIPI1/WDR45B; ZFYVE1
  MTMR14 -| 1-Phosphatidyl-1D-myo-inositol 3-phosphate (dephosphorylation)
  ATG7 -> ATG12; GABARAPL1 group
  ATG12 --- ATG5
  ATG16L1 --- the complex of ATG5 + ATG12
  RAB33B -> ATG16L1
  the complex of ATG12 + ATG5 + ATG16L1 -> ATG3
  the complex of ATG12 + ATG5 + ATG16L1 -> GABARAPL1 group (indirect effect)
  ATG3 -> GABARAPL1 group
  PRKCQ -> GABARAPL1 group (indirect effect)
  ATG4A group (ATG4A, ATG4C, ATG4B, 120748306 [ATG4]) -> GABARAPL1 group
  CFLAR -| ATG3
  Phosphatidylethanolamine --- GABARAPL1 group
  GABARAPL1 group --- SQSTM1 group (SQSTM1, NBR1, OPTN, TAX1BP1, WDFY3)
  SQSTM1 group --- UBA52/RPS27A/UBC
  STX17 --- SNAP29
  SNAP29 --- VAMP8
  YKT6 --- SNAP29
  SNAP29 --- STX7
  GABARAPL1 group --- EPG5; PLEKHM1; VPS11 group (VPS11, VPS16, VPS18, VPS33A, VPS39); BIRC6; GORASP2/GORASP1
  EPG5 --- RAB7A/RAB7B
  GORASP2/GORASP1 --- LAMP1/LAMP2
  VPS11 group --- RAB7A/RAB7B
  PLEKHM1 --- RAB7A/RAB7B

Genes:
  INS (120754549): insulin [K04526]
  IGF1R (120758822): insulin-like growth factor 1 receptor isoform X1 [K05087; EC 2.7.10.1]
  IRS1 (120757352): insulin receptor substrate 1 [K16172]
  IRS2 (120748563): insulin receptor substrate 2 isoform X1 [K07187]
  IRS4 (120761978): insulin receptor substrate 4 [K07187]
  PIK3CB (120757477): phosphatidylinositol 4,5-bisphosphate 3-kinase catalytic subunit beta isoform [K00922; EC 2.7.1.153]
  PIK3CD (120762378): LOW QUALITY PROTEIN: phosphatidylinositol 4,5-bisphosphate 3-kinase catalytic subunit delta isoform [K00922; EC 2.7.1.153]
  PIK3CA (120756929): phosphatidylinositol 4,5-bisphosphate 3-kinase catalytic subunit alpha isoform [K00922; EC 2.7.1.153]
  PIK3R2 (120763569): phosphatidylinositol 3-kinase regulatory subunit beta [K02649]
  PIK3R1 (120765192): phosphatidylinositol 3-kinase regulatory subunit alpha isoform X1 [K02649]
  PIK3R3 (120756367): phosphatidylinositol 3-kinase regulatory subunit gamma isoform X1 [K02649]
  PDPK1 (120759544): 3-phosphoinositide-dependent protein kinase 1 isoform X1 [K06276; EC 2.7.11.1]
  120748068: RAC-beta serine/threonine-protein kinase [K04456; EC 2.7.11.1]
  AKT1 (120754015): RAC-alpha serine/threonine-protein kinase isoform X1 [K04456; EC 2.7.11.1]
  AKT3 (120749824): RAC-gamma serine/threonine-protein kinase [K04456; EC 2.7.11.1]
  PTEN (120755649): phosphatidylinositol 3,4,5-trisphosphate 3-phosphatase and dual-specificity protein phosphatase PTEN [K01110; EC 3.1.3.16, 3.1.3.48, 3.1.3.67]
  HRAS (120753590): GTPase HRas [K02833]
  KRAS (120751789): GTPase KRas [K07827]
  NRAS (120762833): GTPase NRas [K07828]
  MRAS (120755007): ras-related protein M-Ras isoform X1 [K07831]
  RRAS2 (120754077): ras-related protein R-Ras2 [K07830]
  RAF1 (120758250): RAF proto-oncogene serine/threonine-protein kinase isoform X1 [K04366; EC 2.7.11.1]
  MAP2K1 (120758598): dual specificity mitogen-activated protein kinase kinase 1 [K04368; EC 2.7.12.2]
  MAP2K2 (120763546): dual specificity mitogen-activated protein kinase kinase 2 [K04369; EC 2.7.12.2]
  MAPK1 (120760754): mitogen-activated protein kinase 1 [K04371; EC 2.7.11.24]
  HIF1A (120753878): hypoxia-inducible factor 1-alpha [K08268]
  DDIT4 (120755829): DNA damage-inducible transcript 4 protein [K08270]
  TSC2 (120759865): tuberin isoform X1 [K07207]
  TSC1 (120761612): hamartin isoform X1 [K07206]
  BNIP3 (120755743): BCL2/adenovirus E1B 19 kDa protein-interacting protein 3 [K15464]
  RHEB (120765260): GTP-binding protein Rheb isoform X1 [K07208]
  RPTOR (120760821): regulatory-associated protein of mTOR isoform X1 [K07204]
  120760319: DEP domain-containing mTOR-interacting protein-like isoform X2 [K20402]
  DEPTOR (120760990): DEP domain-containing mTOR-interacting protein [K20402]
  MTOR (120762194): serine/threonine-protein kinase mTOR isoform X1 [K07203; EC 2.7.11.1]
  MLST8 (120759899): target of rapamycin complex subunit LST8 [K08266]
  RPS6KB2 (120753725): ribosomal protein S6 kinase beta-2 [K04688; EC 2.7.11.1]
  RPS6KB1 (120761432): ribosomal protein S6 kinase beta-1 isoform X1 [K04688; EC 2.7.11.1]
  IGBP1 (120764873): immunoglobulin-binding protein 1 isoform X2 [K17606]
  PPP2CB (120752973): serine/threonine-protein phosphatase 2A catalytic subunit beta isoform [K04382; EC 3.1.3.16]
  PPP2CA (120759117): serine/threonine-protein phosphatase 2A catalytic subunit alpha isoform [K04382; EC 3.1.3.16]
  ULK1 (120760394): serine/threonine-protein kinase ULK1 isoform X1 [K21357; EC 2.7.11.1]
  ULK2 (120761188): serine/threonine-protein kinase ULK2 [K08269; EC 2.7.11.1]
  ATG13 (120753994): LOW QUALITY PROTEIN: autophagy-related protein 13 [K08331]
  ATG101 (120764419): autophagy-related protein 101 isoform X1 [K19730]
  RB1CC1 (120750441): RB1-inducible coiled-coil protein 1 isoform X1 [K17589]
  ATG2B (120753610): autophagy-related protein 2 homolog B isoform X1 [K17906]
  WIPI2 (120759485): WD repeat domain phosphoinositide-interacting protein 2 isoform X1 [K17908]
  WIPI1 (120760975): WD repeat domain phosphoinositide-interacting protein 1 isoform X2 [K17908]
  WDR45B (120760961): WD repeat domain phosphoinositide-interacting protein 3 [K22991]
  ATG9A (120755109): autophagy-related protein 9A [K17907]
  SUPT20H (120748533): transcription factor SPT20 homolog isoform X1 [K21245]
  SMCR8 (120759527): guanine nucleotide exchange protein SMCR8 [K23611]
  WDR41 (120765027): WD repeat-containing protein 41 [K23610]
  C9orf72 (120765495): guanine nucleotide exchange factor C9orf72 homolog isoform X1 [K23609]
  RAB8A (120763547): ras-related protein Rab-8A [K07901]
  120763194: ras-related protein Rab-39B-like [K07925]
  RAB39B (120762045): ras-related protein Rab-39B [K07925]
  SQSTM1 (120759243): sequestosome-1 isoform X1 [K14381]
  TBK1 (120751912): serine/threonine-protein kinase TBK1 [K05410; EC 2.7.11.10]
  TANK (120755319): TRAF family member-associated NF-kappa-B activator isoform X1 [K12650]
  RAB1A (120750766): ras-related protein Rab-1A [K07874]
  120762097: ras-related GTP-binding protein A [K16185]
  RRAGC (120763069): ras-related GTP-binding protein C isoform X1 [K16186]
  RRAGD (120750089): ras-related GTP-binding protein D [K16186]
  STK11 (120763345): serine/threonine-protein kinase STK11 [K07298; EC 2.7.11.1]
  PRKAA1 (120765321): 5'-AMP-activated protein kinase catalytic subunit alpha-1 [K07198; EC 2.7.11.31]
  PRKAA2 (120756566): 5'-AMP-activated protein kinase catalytic subunit alpha-2 [K07198; EC 2.7.11.31]
  PRKACB (120756314): cAMP-dependent protein kinase catalytic subunit beta isoform X1 [K04345; EC 2.7.11.11]
  PRKCD (120758436): protein kinase C delta type isoform X1 [K06068; EC 2.7.11.13]
  MAPK10 (120752924): mitogen-activated protein kinase 10 isoform X1 [K04440; EC 2.7.11.24]
  MAPK9 (120759043): mitogen-activated protein kinase 9 isoform X1 [K04440; EC 2.7.11.24]
  MAPK8 (120755638): mitogen-activated protein kinase 8 isoform X1 [K04440; EC 2.7.11.24]
  BCL2 (120757785): apoptosis regulator Bcl-2 isoform X1 [K02161]
  BCL2L1 (120760231): bcl-2-like protein 1 [K04570]
  BECN1 (120763656): beclin-1 [K08334]
  NRBF2 (120756068): nuclear receptor-binding factor 2 [K21246]
  PIK3R4 (120753615): phosphoinositide 3-kinase regulatory subunit 4 [K08333; EC 2.7.11.1]
  PIK3C3 (120765437): phosphatidylinositol 3-kinase catalytic subunit type 3 isoform X1 [K00914; EC 2.7.1.137]
  ATG14 (120753990): beclin 1-associated autophagy-related key regulator [K17889]
  AMBRA1 (120754122): activating molecule in BECN1-regulated autophagy protein 1 isoform X1 [K17985]
  TRAF6 (120754032): TNF receptor-associated factor 6 [K03175; EC 2.3.2.27]
  TP53INP2 (120759935): tumor protein p53-inducible nuclear protein 2 isoform X1 [K21247]
  VMP1 (120761212): vacuole membrane protein 1 [K21248]
  STX17 (120754890): syntaxin-17 [K08491]
  UVRAG (120749096): UV radiation resistance-associated gene protein isoform X2 [K21249]
  SH3GLB1 (120756479): endophilin-B1 isoform X1 [K11248]
  RUBCN (120756930): run domain Beclin-1-interacting and cysteine-rich domain-containing protein isoform X1 [K19330]
  CAMKK2 (120760410): calcium/calmodulin-dependent protein kinase kinase 2 [K07359; EC 2.7.11.17]
  MAP3K7 (120750098): mitogen-activated protein kinase kinase kinase 7 isoform X3 [K04427; EC 2.7.11.25]
  ERN2 (120759822): serine/threonine-protein kinase/endoribonuclease IRE2 [K08852; EC 2.7.11.1, 3.1.26.-]
  ERN1 (120760913): serine/threonine-protein kinase/endoribonuclease IRE1 [K08852; EC 2.7.11.1, 3.1.26.-]
  ITPR1 (120758348): inositol 1,4,5-trisphosphate receptor type 1 [K04958]
  DAPK3 (120763378): death-associated protein kinase 3 [K08803; EC 2.7.11.1]
  DAPK2 (120758892): death-associated protein kinase 2 isoform X1 [K08803; EC 2.7.11.1]
  DAPK1 (120765362): death-associated protein kinase 1 isoform X1 [K08803; EC 2.7.11.1]
  120766133: death-associated protein kinase 2-like isoform X1 [K08803; EC 2.7.11.1]
  HMGB1 (120748786): high mobility group protein B1 [K10802]
  PRAP1 (120755855): proline-rich acidic protein 1 [K21250]
  EIF2AK3 (120752906): eukaryotic translation initiation factor 2-alpha kinase 3 isoform X1 [K08860; EC 2.7.11.1]
  EIF2AK4 (120754786): eIF-2-alpha kinase GCN2 [K16196; EC 2.7.11.1]
  EIF2S1 (120754402): eukaryotic translation initiation factor 2 subunit 1 [K03237]
  MTMR3 (120760405): myotubularin-related protein 3 isoform X1 [K18082; EC 3.1.3.48, 3.1.3.64, 3.1.3.95]
  MTMR4 (120761221): myotubularin-related protein 4 isoform X1 [K18082; EC 3.1.3.48, 3.1.3.64, 3.1.3.95]
  MTMR14 (120758335): myotubularin-related protein 14 isoform X1 [K18086; EC 3.1.3.64, 3.1.3.95]
  ZFYVE1 (120754102): zinc finger FYVE domain-containing protein 1 [K17603]
  ATG12 (120765739): ubiquitin-like protein ATG12 [K08336]
  ATG5 (120750600): autophagy protein 5 [K08339]
  ATG16L1 (120756992): autophagy-related protein 16-1 isoform X1 [K17890]
  ATG7 (120758234): ubiquitin-like modifier-activating enzyme ATG7 isoform X1 [K08337]
  ATG3 (120748477): ubiquitin-like-conjugating enzyme ATG3 [K08343]
  CFLAR (120754972): CASP8 and FADD-like apoptosis regulator [K04724]
  RAB33B (120753248): ras-related protein Rab-33B [K07920]
  PRKCQ (120752196): protein kinase C theta type [K18052; EC 2.7.11.13]
  GABARAPL1 (120751464): gamma-aminobutyric acid receptor-associated protein-like 1 [K08341]
  GABARAPL2 (120757931): gamma-aminobutyric acid receptor-associated protein-like 2 [K08341]
  GABARAP (120748076): gamma-aminobutyric acid receptor-associated protein [K08341]
  MAP1LC3B (120758029): microtubule-associated proteins 1A/1B light chain 3B [K10435]
  MAP1LC3A (120760019): microtubule-associated proteins 1A/1B light chain 3A [K10435]
  MAP1LC3C (120750379): microtubule-associated proteins 1A/1B light chain 3C [K10435]
  120748306: LOW QUALITY PROTEIN: cysteine protease ATG4D-like [K08342; EC 3.4.22.-]
  ATG4A (120761954): cysteine protease ATG4A isoform X1 [K08342; EC 3.4.22.-]
  ATG4C (120756699): cysteine protease ATG4C [K08342; EC 3.4.22.-]
  ATG4B (120756924): cysteine protease ATG4B [K08342; EC 3.4.22.-]
  NBR1 (120763743): next to BRCA1 gene 1 protein isoform X1 [K17987]
  OPTN (120751534): optineurin isoform X1 [K19946]
  TAX1BP1 (120751398): tax1-binding protein 1 isoform X1 [K21347]
  WDFY3 (120753368): WD repeat and FYVE domain-containing protein 3 isoform X1 [K22262]
  UBA52 (120763407): ubiquitin-ribosomal protein eL40 fusion protein [K02927]
  RPS27A (120750443): ubiquitin-40S ribosomal protein S27a [K02977]
  UBC (120761294): polyubiquitin-C [K08770]
  SNAP29 (120760628): synaptosomal-associated protein 29 [K08509]
  VAMP8 (120764121): vesicle-associated membrane protein 8 [K08512]
  YKT6 (120764081): synaptobrevin homolog YKT6 [K08516]
  STX7 (120750782): syntaxin-7 [K08488]
  EPG5 (120765219): ectopic P granules protein 5 homolog isoform X1 [K23883]
  PLEKHM1 (120763696): pleckstrin homology domain-containing family M member 1 isoform X1 [K23282]
  VPS11 (120762488): vacuolar protein sorting-associated protein 11 homolog isoform X1 [K20179]
  VPS16 (120748360): LOW QUALITY PROTEIN: vacuolar protein sorting-associated protein 16 homolog [K20180]
  VPS18 (120754008): vacuolar protein sorting-associated protein 18 homolog [K20181]
  VPS33A (120760452): vacuolar protein sorting-associated protein 33A [K20182]
  VPS39 (120754151): vam6/Vps39-like protein isoform X1 [K20183]
  BIRC6 (120750769): baculoviral IAP repeat-containing protein 6 [K10586; EC 2.3.2.23]
  GORASP2 (120755299): Golgi reassembly-stacking protein 2 [K26797]
  GORASP1 (120761455): Golgi reassembly-stacking protein 1 [K26797]
  RAB7A (120758099): ras-related protein Rab-7a [K07897; EC 3.6.5.2]
  RAB7B (120762821): ras-related protein Rab-7b [K07898]
  LAMP1 (120765088): lysosome-associated membrane glycoprotein 1 [K06528]
  LAMP2 (120765105): lysosome-associated membrane glycoprotein 2 isoform X1 [K06528]
  CTSD (120754026): cathepsin D [K01379; EC 3.4.23.5]
  CTSL (120765311): procathepsin L [K01365; EC 3.4.22.15]
  CTSB (120750093): cathepsin B [K01363; EC 3.4.22.1]

Compounds on the reference map, across all species:
GDP; GTP; Phosphatidylethanolamine; 1-Phosphatidyl-D-myo-inositol; 1-Phosphatidyl-1D-myo-inositol 3-phosphate; Phosphatidylinositol-3,4,5-trisphosphate

The pathway described above: Autophagy - animal - Hirundo rustica (Barn swallow)
KEGG pathway hrt04140
Class: Cellular Processes > Transport and catabolism

Autophagy (or macroautophagy) is a cellular catabolic pathway involving in protein degradation, organelle turnover, and non-selective breakdown of cytoplasmic components, which is evolutionarily conserved among eukaryotes and exquisitely regulated. This progress initiates with production of the autophagosome, a double-membrane intracellular structure of reticular origin that engulfs cytoplasmic contents and ultimately fuses with lysosomes for cargo degradation. Autophagy is regulated in response to extra- or intracellular stress and signals such as starvation, growth factor deprivation and ER stress. Constitutive level of autophagy plays an important role in cellular homeostasis and maintains quality control of essential cellular components.

Related pathways:
  MAPK signaling pathway; Protein processing in endoplasmic reticulum; Lysosome; mTOR signaling pathway; Insulin signaling pathway
